Thiamine biosynthesis in Proteiniphilum saccharofermentans M36

Genome GCF_900095135.1 (Bacteroidota); 6 of 11 orthologous groups present.

- ThiD, Hydroxymethylpyrimidine/phosphomethylpyrimidine kinase (COG0351; EC 2.7.1.49;EC 2.7.4.7): PSM36_RS08715 (WP_076930585.1, 270 aa)
  4-amino-5-hydroxymethyl-2-methylpyrimidine + ATP = 4-amino-2-methyl-5-(phosphooxymethyl)pyrimidine + ADP + H(+); 4-amino-2-methyl-5-(phosphooxymethyl)pyrimidine + ATP = 4-amino-2-methyl-5-(diphosphooxymethyl)pyrimidine + ADP
- ThiE, Thiamine monophosphate synthase (COG0352; EC 2.5.1.3): PSM36_RS08725 (WP_232001395.1, 237 aa)
  (1) 2-[(2R,5Z)-2-carboxy-4-methylthiazol-5(2H)-ylidene]ethyl phosphate + 4-amino-2-methyl-5-(diphosphooxymethyl)pyrimidine + 2 H(+) = thiamine phosphate + CO2 + diphosphate. (2) 2-(2-carboxy-4-methylthiazol-5-yl)ethyl phosphate + 4-amino-2-methyl-5-(diphosphooxymethyl)pyrimidine + 2 H(+) = thiamine phosphate + CO2 + diphosphate. (3) 4-methyl-5-(2-phosphooxyethyl)-thiazole + 4-amino-2-methyl-5-(diphosphooxymethyl)pyrimidine + H(+) = thiamine phosphate + diphosphate
- ThiH, 2-iminoacetate synthase ThiH (COG1060; EC 4.1.99.19): PSM36_RS14800 (WP_076931571.1, 473 aa)
  L-tyrosine + S-adenosyl-L-methionine + NADPH = 2-iminoacetate + 4-methylphenol + 5'-deoxyadenosine + L-methionine + NADP(+)
- ThiL, Thiamine monophosphate kinase (COG0611; EC 2.7.4.16): PSM36_RS13850 (WP_076931430.1, 343 aa)
  thiamine phosphate + ATP = thiamine diphosphate + ADP
- ThiM, Hydroxyethylthiazole kinase (COG2145; EC 2.7.1.50): PSM36_RS08730 (WP_076930587.1, 264 aa)
  5-(2-hydroxyethyl)-4-methylthiazole + ATP = 4-methyl-5-(2-phosphooxyethyl)-thiazole + ADP + H(+)
- ThiN, Thiamine pyrophosphokinase (COG1564; EC 2.7.6.2): PSM36_RS12050 (WP_076931104.1, 209 aa)
  thiamine + ATP = thiamine diphosphate + AMP + H(+)
Not found in this genome: ThiC (COG0422), ThiS (COG2104), ThiI (COG0301), ThiG (COG2022), ThiR (COG1992)
